Insulin signaling
Organism: Sus scrofa. WikiPathways WP481.
This pathway was inferred from Homo sapiens pathway WP481.gpml (WP481_r142104) with a 96.0% conversion rate.
Classified as: insulin signaling pathway

Insulin signaling influences energy metabolism as well as growth. The presence of insulin signals the fed state, and this signal is passed via the AKT branch, which leads to the uptake of glucose from the blood. Other branches of the signal cascade lead to cell growth and differentiation.

Proteins on this pathway have targeted assays available via the CPTAC Assay Portal

Interactions (the order is not curated; it follows the arrows of the diagram):
1. IGF1R leads to Insulin receptor substrates (SHC3, IRS1, IRS2, SHC1, IRS4, SHC2, GAB1)
2. Insulin receptor substrates (SHC3, IRS1, IRS2, SHC1, IRS4, SHC2, GAB1) leads to Ras-MAPK signaling (RAC1, GRB2, SOS1, RAC2, RRAD, GRB14, SOS2, RAF1, HRAS, GRB10)
3. Insulin receptor substrates (SHC3, IRS1, IRS2, SHC1, IRS4, SHC2, GAB1) leads to IRS1:PIK3CA complex
4. Ras-MAPK signaling (RAC1, GRB2, SOS1, RAC2, RRAD, GRB14, SOS2, RAF1, HRAS, GRB10) leads to MEK/MAP kinases (MINK1, MAP4K4, MAP3K2, MAPK12, MAP3K5, MAPK10, MAP3K3, MAP4K1, MAPK3, MAP2K7, MAPK13, MAP3K1, MAP4K3, MAP2K6, MAP3K8, MAP3K12, MAP2K4, MAPK7, MAPK14, MAP3K11, MAP3K7, MAPK11, MAPK9, MAPK6, MAP3K13, MAP2K3, MAPK4, MAP4K2, MAP2K5, MAP3K10, MAPK1, MAP2K1, MAP3K6, MAP3K4, MAP3K9, MAP4K5, MAP2K2, MAPK8, MAP3K14)
5. MEK/MAP kinases (MINK1, MAP4K4, MAP3K2, MAPK12, MAP3K5, MAPK10, MAP3K3, MAP4K1, MAPK3, MAP2K7, MAPK13, MAP3K1, MAP4K3, MAP2K6, MAP3K8, MAP3K12, MAP2K4, MAPK7, MAPK14, MAP3K11, MAP3K7, MAPK11, MAPK9, MAPK6, MAP3K13, MAP2K3, MAPK4, MAP4K2, MAP2K5, MAP3K10, MAPK1, MAP2K1, MAP3K6, MAP3K4, MAP3K9, MAP4K5, MAP2K2, MAPK8, MAP3K14) leads to Cell growth differentiation
6. MEK/MAP kinases (MINK1, MAP4K4, MAP3K2, MAPK12, MAP3K5, MAPK10, MAP3K3, MAP4K1, MAPK3, MAP2K7, MAPK13, MAP3K1, MAP4K3, MAP2K6, MAP3K8, MAP3K12, MAP2K4, MAPK7, MAPK14, MAP3K11, MAP3K7, MAPK11, MAPK9, MAPK6, MAP3K13, MAP2K3, MAPK4, MAP4K2, MAP2K5, MAP3K10, MAPK1, MAP2K1, MAP3K6, MAP3K4, MAP3K9, MAP4K5, MAP2K2, MAPK8, MAP3K14) leads to p90 Rsk kinases (RPS6KA4, RPS6KA3, RPS6KA6, RPS6KA5, RPS6KA1, RPS6KA2)
7. IRS1:PIK3CA complex leads to PDK/Akt signaling (GSK3B, AKT2, AKT1, SGKL (SGK3), SGK1, GSK3A, PDPK1, SGK2)
8. PDK/Akt signaling (GSK3B, AKT2, AKT1, SGKL (SGK3), SGK1, GSK3A, PDPK1, SGK2) inhibits Tor signaling (TSC2, TSC1)
9. PDK/Akt signaling (GSK3B, AKT2, AKT1, SGKL (SGK3), SGK1, GSK3A, PDPK1, SGK2) leads to Vesicular trafficking (STXBP2, CYTH3, KIF5B, EHD2, ARF6, RAB4A, CAP1, STXBP1, CRK, STXBP4, COMMD6 (TBC1D4), SH2B2, EHD1, ARHGAP33, STX4, SNAP25, RHOQ, SNAP23, CBLB, STXBP3, CBL, FLOT2, CBLC, MYO1C, RHOJ, SORBS1, ARF1, RAPGEF1, VAMP2, FLOT1, KIF3A)
10. PDK/Akt signaling (GSK3B, AKT2, AKT1, SGKL (SGK3), SGK1, GSK3A, PDPK1, SGK2) leads to Transcriptional regulators & immediate early genes (SRF, ELK1, FOXO1, FOS, JUN, FOXO3, EGR1)
11. Tor signaling (TSC2, TSC1) inhibits RHEB
12. RHEB leads to MTOR
13. MTOR inhibits Insulin receptor substrates (SHC3, IRS1, IRS2, SHC1, IRS4, SHC2, GAB1)
14. MTOR leads to p70 S6 kinases (RPS6KB2, RPS6KB1)
15. MTOR leads to Translation regulation (EIF4EBP1, EIF4E)
16. Vesicular trafficking (STXBP2, CYTH3, KIF5B, EHD2, ARF6, RAB4A, CAP1, STXBP1, CRK, STXBP4, COMMD6 (TBC1D4), SH2B2, EHD1, ARHGAP33, STX4, SNAP25, RHOQ, SNAP23, CBLB, STXBP3, CBL, FLOT2, CBLC, MYO1C, RHOJ, SORBS1, ARF1, RAPGEF1, VAMP2, FLOT1, KIF3A) leads to SLC2A4
17. PI 3-kinase isoforms (PIK3CD, PIK3C3, PIK3R3, PIK3R1, PIK3C2G, PIK3R2, PIK3CG, PIK3CB, PIK3R4, PIK3C2A, PIK3CA) leads to IRS1:PIK3CA complex
18. PTP leads to INSR
19. INSR leads to Insulin receptor substrates (SHC3, IRS1, IRS2, SHC1, IRS4, SHC2, GAB1)

Also drawn, without a connecting line: Metabolic regulation (GYG1, PFKM, GYS1, PFKL, GYS2, PPP1R3A, LIPE); Modulators of insulin action (PTPRF, IKBKB, SOCS3, PRKCH, PRKCD, PTEN, TRIB3, XBP1, PRKCB, ENPP1, PRKCZ, PRKCQ, PRKAA2, PTPN1, MAPK8, INPPL1, INPP4A, PTPN11, SOCS1, PRKCI, PRKAA1, PRKCA); SLC2A1

Genes and proteins (159): STXBP2, PIK3CD, PIK3C3, CYTH3, PTPRF, RAC1, GSK3B, MINK1, GRB2, SHC3, IRS1, SLC2A1, RPS6KA4, IKBKB, MAP4K4, SOCS3, PRKCH, KIF5B, EHD2, ARF6, GYG1, AKT2, SRF, MAP3K2, RAB4A, PRKCD, AKT1, CAP1, RHEB, PFKM, STXBP1, PIK3R3, MAPK12, PIK3R1, MAP3K5, IRS2, PIK3C2G, PIK3R2, MAPK10, MAP3K3, MAP4K1, MAPK3, RPS6KA3, PTEN, ELK1, SHC1, CRK, TRIB3, STXBP4, RPS6KA6, INSR, XBP1, FOXO1, EIF4EBP1, TBC1D4, PRKCB, MAP2K7, RPS6KB2, SOS1, RAC2, FOS, PIK3CG, RRAD, PIK3CA, IRS4, SGK3, SH2B2, MAPK13, GYS1, TSC2, PIK3CB, EHD1, MAP3K1, MAP4K3, ENPP1, MAP2K6, ARHGAP33, SLC2A4, MAP3K8, PFKL, TSC1, MAP3K12, RPS6KA5, STX4, IGF1R, PRKCZ, SNAP25, MAP2K4, GRB14, PRKCQ, RPS6KA1, MAPK7, RPS6KA2, MAPK14, RPS6KB1, RHOQ, MAP3K11, PRKAA2, SNAP23, PTPN1, MAPK8, INPPL1, CBLB, MAP3K7, STXBP3, INPP4A, SGK1, CBL, PIK3R4, MAPK11, MAPK9, PTPN11, GYS2, JUN, SOCS1, MAPK6, EIF4E, SHC2, FLOT2, CBLC, MYO1C, GAB1, RHOJ, GSK3A, PRKCI, PRKAA1, SORBS1, SOS2, MAP3K13, PPP1R3A, RAF1, ARF1, MTOR, PRKCA, LIPE, MAP2K3, MAPK4, MAP4K2, PDPK1, HRAS, RAPGEF1, FOXO3, MAP2K5, GRB10, EGR1, MAP3K10, VAMP2, PIK3C2A, MAPK1, FLOT1, MAP2K1, MAP3K6, SGK2, MAP3K4, MAP3K9, KIF3A, MAP4K5, MAP2K2, MAP3K14

Diagram labels: Glucose transport
Literature for components:
- PTP: PMID 11282018
References:
- Bevan P (2001) Insulin signalling. J Cell Sci. PMID 11282018
- Saltiel AR et al. (2001) Insulin signalling and the regulation of glucose and lipid metabolism. Nature. PMID 11742412
- Quon MJ et al. (1991) A mathematical model and computer simulation study of insulin sensitive glucose transporter regulation. J Theor Biol. PMID 1890850